# Enzyme classification > EC_2 transferases > EC_2.7 transferase transferring phosphorus-containing group

Organism: Trifolium pratense
Source: MapMan bin assignment (PLAZA 5.0)

Genes assigned to this bin (534):
TPR.G10036, TPR.G10039, TPR.G10188, TPR.G10559, TPR.G10639, TPR.G10688, TPR.G10696, TPR.G10699, TPR.G10710, TPR.G10711, TPR.G10715, TPR.G10810, TPR.G10833, TPR.G10861, TPR.G11117, TPR.G11564, TPR.G11581, TPR.G11604, TPR.G11641, TPR.G1170, TPR.G11910, TPR.G11965, TPR.G12106, TPR.G12116, TPR.G12263,
TPR.G12349, TPR.G12458, TPR.G1251, TPR.G12578, TPR.G12709, TPR.G1273, TPR.G13038, TPR.G13128, TPR.G13244, TPR.G133, TPR.G13360, TPR.G13375, TPR.G13419, TPR.G13420, TPR.G13432, TPR.G13607, TPR.G13710, TPR.G13815, TPR.G13880, TPR.G13895, TPR.G14032, TPR.G14285, TPR.G1430, TPR.G1434, TPR.G1440,
TPR.G14448, TPR.G14455, TPR.G14458, TPR.G14461, TPR.G14524, TPR.G14632, TPR.G14648, TPR.G14766, TPR.G148, TPR.G14807, TPR.G14872, TPR.G14873, TPR.G14876, TPR.G14882, TPR.G14884, TPR.G14886, TPR.G14887, TPR.G1489, TPR.G14890, TPR.G14893, TPR.G14895, TPR.G14897, TPR.G15015, TPR.G15025, TPR.G15041,
TPR.G15134, TPR.G15137, TPR.G15234, TPR.G15275, TPR.G15278, TPR.G1528, TPR.G15282, TPR.G15285, TPR.G15304, TPR.G15362, TPR.G15379, TPR.G15383, TPR.G15413, TPR.G15601, TPR.G15701, TPR.G15742, TPR.G15817, TPR.G15818, TPR.G15891, TPR.G1601, TPR.G16092, TPR.G16096, TPR.G16119, TPR.G16377, TPR.G16382,
TPR.G16385, TPR.G16503, TPR.G16551, TPR.G16559, TPR.G16565, TPR.G16598, TPR.G16717, TPR.G16736, TPR.G16742, TPR.G16767, TPR.G16853, TPR.G16865, TPR.G16875, TPR.G16890, TPR.G16903, TPR.G16908, TPR.G17041, TPR.G1718, TPR.G17378, TPR.G17481, TPR.G17561, TPR.G17567, TPR.G17568, TPR.G17609, TPR.G17723,
TPR.G17912, TPR.G17922, TPR.G17976, TPR.G18078, TPR.G18251, TPR.G18277, TPR.G18346, TPR.G18353, TPR.G18399, TPR.G18605, TPR.G18621, TPR.G18632, TPR.G18657, TPR.G18847, TPR.G18896, TPR.G18901, TPR.G18906, TPR.G18921, TPR.G18936, TPR.G19075, TPR.G19152, TPR.G19200, TPR.G19400, TPR.G19483, TPR.G19559,
TPR.G19603, TPR.G19641, TPR.G19842, TPR.G19894, TPR.G19957, TPR.G2, TPR.G20007, TPR.G20008, TPR.G20010, TPR.G20020, TPR.G20021, TPR.G20029, TPR.G20032, TPR.G20038, TPR.G20039, TPR.G2029, TPR.G20302, TPR.G20430, TPR.G20494, TPR.G20562, TPR.G20567, TPR.G20613, TPR.G20635, TPR.G20636, TPR.G20637,
TPR.G20639, TPR.G20684, TPR.G20700, TPR.G20723, TPR.G20725, TPR.G20730, TPR.G20732, TPR.G20854, TPR.G2087, TPR.G20887, TPR.G20909, TPR.G21047, TPR.G21084, TPR.G21199, TPR.G21217, TPR.G21247, TPR.G21297, TPR.G21360, TPR.G21389, TPR.G21396, TPR.G21400, TPR.G21403, TPR.G21411, TPR.G21450, TPR.G21566,
TPR.G21650, TPR.G21762, TPR.G22007, TPR.G22077, TPR.G2213, TPR.G22208, TPR.G22322, TPR.G22334, TPR.G22384, TPR.G22390, TPR.G22395, TPR.G22505, TPR.G22723, TPR.G22727, TPR.G22829, TPR.G22837, TPR.G2302, TPR.G23138, TPR.G23177, TPR.G23222, TPR.G2325, TPR.G23270, TPR.G23369, TPR.G23373, TPR.G23376,
TPR.G23378, TPR.G23389, TPR.G23412, TPR.G23421, TPR.G23430, TPR.G23522, TPR.G23567, TPR.G23706, TPR.G23714, TPR.G23735, TPR.G23757, TPR.G23828, TPR.G23900, TPR.G24293, TPR.G24314, TPR.G24346, TPR.G24377, TPR.G24520, TPR.G24705, TPR.G24781, TPR.G24794, TPR.G24817, TPR.G24821, TPR.G24915, TPR.G24987,
TPR.G25087, TPR.G25449, TPR.G2556, TPR.G25661, TPR.G25694, TPR.G2577, TPR.G25822, TPR.G26054, TPR.G26071, TPR.G26083, TPR.G26104, TPR.G26408, TPR.G26523, TPR.G26583, TPR.G2663, TPR.G26908, TPR.G26933, TPR.G27044, TPR.G27246, TPR.G27304, TPR.G27347, TPR.G27433, TPR.G27451, TPR.G27639, TPR.G27645,
TPR.G27914, TPR.G28139, TPR.G28342, TPR.G28344, TPR.G28542, TPR.G28579, TPR.G28626, TPR.G28968, TPR.G28981, TPR.G28984, TPR.G28987, TPR.G29059, TPR.G2911, TPR.G29115, TPR.G29119, TPR.G29181, TPR.G29329, TPR.G29332, TPR.G29354, TPR.G29382, TPR.G29453, TPR.G29455, TPR.G29459, TPR.G29524, TPR.G29528,
TPR.G29602, TPR.G29634, TPR.G29700, TPR.G2976, TPR.G29820, TPR.G29845, TPR.G2985, TPR.G29898, TPR.G29911, TPR.G29913, TPR.G29920, TPR.G3007, TPR.G30111, TPR.G30320, TPR.G30402, TPR.G30405, TPR.G3079, TPR.G30850, TPR.G30996, TPR.G311, TPR.G31149, TPR.G31164, TPR.G31212, TPR.G31303, TPR.G31307,
TPR.G31351, TPR.G31402, TPR.G31407, TPR.G31525, TPR.G31527, TPR.G31529, TPR.G31554, TPR.G3162, TPR.G31707, TPR.G31725, TPR.G31780, TPR.G31825, TPR.G31842, TPR.G31916, TPR.G31955, TPR.G32092, TPR.G32131, TPR.G32320, TPR.G32632, TPR.G32687, TPR.G32803, TPR.G32888, TPR.G32898, TPR.G332, TPR.G33275,
TPR.G33299, TPR.G33311, TPR.G33316, TPR.G33330, TPR.G33333, TPR.G33340, TPR.G33346, TPR.G33445, TPR.G33497, TPR.G337, TPR.G33807, TPR.G33834, TPR.G33851, TPR.G33880, TPR.G33894, TPR.G33921, TPR.G34190, TPR.G34201, TPR.G34232, TPR.G34283, TPR.G34290, TPR.G34390, TPR.G34455, TPR.G3457, TPR.G3461,
TPR.G34628, TPR.G34629, TPR.G34720, TPR.G34746, TPR.G34947, TPR.G34979, TPR.G34983, TPR.G35078, TPR.G35123, TPR.G35184, TPR.G35336, TPR.G35380, TPR.G35409, TPR.G355, TPR.G35534, TPR.G35580, TPR.G35769, TPR.G35856, TPR.G35858, TPR.G35894, TPR.G36027, TPR.G3604, TPR.G36074, TPR.G36155, TPR.G36192,
TPR.G36239, TPR.G36416, TPR.G36449, TPR.G36535, TPR.G36594, TPR.G36726, TPR.G36750, TPR.G36785, TPR.G36852, TPR.G36858, TPR.G36862, TPR.G36868, TPR.G36873, TPR.G36885, TPR.G36905, TPR.G36923, TPR.G36931, TPR.G36947, TPR.G36960, TPR.G36978, TPR.G37335, TPR.G37903, TPR.G38028, TPR.G38173, TPR.G38235,
TPR.G38249, TPR.G38331, TPR.G3841, TPR.G3846, TPR.G38470, TPR.G38498, TPR.G38589, TPR.G38592, TPR.G3868, TPR.G38690, TPR.G3878, TPR.G38817, TPR.G38851, TPR.G38890, TPR.G3890, TPR.G38900, TPR.G3900, TPR.G39049, TPR.G39058, TPR.G39082, TPR.G39247, TPR.G3925, TPR.G39298, TPR.G39357, TPR.G39443,
TPR.G3958, TPR.G39732, TPR.G39749, TPR.G39753, TPR.G39952, TPR.G39960, TPR.G40048, TPR.G40055, TPR.G40138, TPR.G40173, TPR.G40174, TPR.G40196, TPR.G40197, TPR.G40226, TPR.G40279, TPR.G40340, TPR.G40350, TPR.G40422, TPR.G40496, TPR.G40755, TPR.G4245, TPR.G432, TPR.G4338, TPR.G4541, TPR.G4814,
TPR.G4828, TPR.G4896, TPR.G4928, TPR.G4939, TPR.G4980, TPR.G5010, TPR.G5036, TPR.G5049, TPR.G5061, TPR.G5154, TPR.G5261, TPR.G5332, TPR.G5451, TPR.G5503, TPR.G5505, TPR.G5510, TPR.G5515, TPR.G5552, TPR.G5655, TPR.G5769, TPR.G580, TPR.G5865, TPR.G59, TPR.G6314, TPR.G635,
TPR.G6421, TPR.G6587, TPR.G670, TPR.G6808, TPR.G6868, TPR.G692, TPR.G697, TPR.G6974, TPR.G6983, TPR.G7130, TPR.G7143, TPR.G7240, TPR.G7318, TPR.G7334, TPR.G7408, TPR.G7432, TPR.G7550, TPR.G7708, TPR.G7781, TPR.G7917, TPR.G8138, TPR.G8283, TPR.G8310, TPR.G8354, TPR.G8470,
TPR.G8476, TPR.G8518, TPR.G857, TPR.G8710, TPR.G8927, TPR.G8946, TPR.G9040, TPR.G980, TPR.G9841

Identifier: 50.2.7
Parent bin: Enzyme classification > EC_2 transferases
